Transferases: transferring alkyl or aryl groups, other than methyl groups (EC 2.5) in the metabolic network rhea_BUCAI of Buchnera aphidicola subsp. Acyrthosiphon pisum (strain APS) (Acyrthosiphon pisum symbiotic bacterium)

- hydroxymethylbilane synthase: hydroxymethylbilane + 4 NH4(+) <=> 4 porphobilinogen + H2O [generic compartment 1]. Genes: BU591. EC 2.5.1.61
- 3-phosphoshikimate 1-carboxyvinyltransferase: 3-phosphoshikimate + phosphoenolpyruvate <=> 5-O-(1-carboxyvinyl)-3-phosphoshikimate + phosphate [generic compartment 1]. Genes: BU311. EC 2.5.1.19
- 6,7-dimethyl-8-ribityllumazine synthase: 6,7-dimethyl-8-(1-D-ribityl)lumazine + H(+) + phosphate + 2 H2O <=> 5-amino-6-(D-ribitylamino)uracil + (2S)-2-hydroxy-3-oxobutyl phosphate [generic compartment 1]. Genes: BU459. EC 2.5.1.78
- tRNA dimethylallyltransferase: adenosine(37) in tRNA + dimethylallyl diphosphate <=> N(6)-dimethylallyladenosine(37) in tRNA + diphosphate [generic compartment 1]. Genes: BU569. EC 2.5.1.75
- phosphatidylglycerol--prolipoprotein diacylglyceryl transferase: L-cysteinyl-[prolipoprotein] + a 1,2-diacyl-sn-glycero-3-phospho-(1'-sn-glycerol) <=> an S-1,2-diacyl-sn-glyceryl-L-cysteinyl-[prolipoprotein] + sn-glycerol 1-phosphate [generic compartment 1]. Genes: BU439. EC 2.5.1.145
- spermidine synthase: S-methyl-5'-thioadenosine + spermidine + H(+) <=> S-adenosyl 3-(methylsulfanyl)propylamine + putrescine [generic compartment 1]. Genes: BU209. EC 2.5.1.16
- heme o synthase: diphosphate + Fe(II)-heme o <=> (2E,6E)-farnesyl diphosphate + heme b + H2O [generic compartment 1]. Genes: BU468. EC 2.5.1.141
- UDP-N-acetylglucosamine 1-carboxyvinyltransferase: UDP-N-acetyl-alpha-D-glucosamine + phosphoenolpyruvate <=> UDP-N-acetyl-3-O-(1-carboxyvinyl)-alpha-D-glucosamine + phosphate [generic compartment 1]. Genes: BU386. EC 2.5.1.7
- methionine adenosyltransferase: diphosphate + S-adenosyl-L-methionine + phosphate <=> ATP + L-methionine + H2O [generic compartment 1]. Genes: BU408. EC 2.5.1.6
- (2E,6E)-farnesyl diphosphate synthase: (2E)-geranyl diphosphate + isopentenyl diphosphate <=> diphosphate + (2E,6E)-farnesyl diphosphate [generic compartment 1]. Genes: BU465. EC 2.5.1.10
- riboflavin synthase: 2 6,7-dimethyl-8-(1-D-ribityl)lumazine + H(+) <=> 5-amino-6-(D-ribitylamino)uracil + riboflavin [generic compartment 1]. Genes: BU112. EC 2.5.1.9
- ditrans,polycis-undecaprenyl-diphosphate synthase [(2E,6E)-farnesyl-diphosphate specific]: 8 diphosphate + di-trans,octa-cis-undecaprenyl diphosphate <=> (2E,6E)-farnesyl diphosphate + 8 isopentenyl diphosphate [generic compartment 1]. Genes: BU236. EC 2.5.1.31
- cysteine synthase: hydrogen sulfide + O-acetyl-L-serine <=> acetate + L-cysteine [generic compartment 1]. Genes: BU066. EC 2.5.1.47
- 3-deoxy-7-phosphoheptulonate synthase: 7-phospho-2-dehydro-3-deoxy-D-arabino-heptonate + phosphate <=> D-erythrose 4-phosphate + phosphoenolpyruvate + H2O [generic compartment 1]. Genes: BU124. EC 2.5.1.54
